L-valine biosynthesis in Saezia sanguinis

Class: Amino-acid biosynthesis. Proteins placed by automatic annotation (unreviewed entries).

Sub-pathway: L-valine from pyruvate
Step 1 of 4: acetolactate synthase (EC 2.2.1.6). Genes: ilvH (CUZ56_00114, A0A433SFU7), ilvI (CUZ56_00113, A0A433SFY1)
  2 pyruvate + H(+) = (2S)-2-acetolactate + CO2 [RHEA:25249]
Step 2 of 4: ketol-acid reductoisomerase (NADP(+)) (EC 1.1.1.86); ketol-acid reductoisomerase [NAD(P)(+)] (EC 1.1.1.383). Genes: ilvC (CUZ56_00115, A0A433SG02)
  (2R)-2,3-dihydroxy-3-methylbutanoate + NADP(+) = (2S)-2-acetolactate + NADPH + H(+) [RHEA:22068]
  (2R,3R)-2,3-dihydroxy-3-methylpentanoate + NADP(+) = (S)-2-ethyl-2-hydroxy-3-oxobutanoate + NADPH + H(+) [RHEA:13493]
Step 3 of 4: dihydroxy-acid dehydratase (EC 4.2.1.9). Genes: ilvD (CUZ56_00194, A0A433SG53)
  (2R)-2,3-dihydroxy-3-methylbutanoate = 3-methyl-2-oxobutanoate + H2O [RHEA:24809]
  (2R,3R)-2,3-dihydroxy-3-methylpentanoate = (S)-3-methyl-2-oxopentanoate + H2O [RHEA:27694]
Step 4 of 4: branched-chain-amino-acid transaminase (EC 2.6.1.42). Genes: ilvE (CUZ56_02792, A0A433SAD2)
  L-leucine + 2-oxoglutarate = 4-methyl-2-oxopentanoate + L-glutamate [RHEA:18321]
  L-valine + 2-oxoglutarate = 3-methyl-2-oxobutanoate + L-glutamate [RHEA:24813]
  L-isoleucine + 2-oxoglutarate = (S)-3-methyl-2-oxopentanoate + L-glutamate [RHEA:24801]
